Organism: Mus musculus (translated from human by orthology)
Modification: phosphorylation
Evidence: text mining, prediction, high-throughput screens or automatic expansion of pathway diagrams; not curated as such by hand; the effect may be indirect

Proteins and sites reported downstream:
1. Gsk3b: Ser9 [Sparser; PMID 34764205]

Upstream protein: Nme7
Protein name: Nucleoside diphosphate kinase 7